Ubiquitin mediated proteolysis - Diabrotica virgifera virgifera (western corn rootworm)
KEGG pathway dvv04120
Organism: Diabrotica virgifera virgifera (western corn rootworm) (Eukaryotes > Animals > Insects > Coleoptera)
Projected from a reference pathway through KEGG orthologs, so not all of it need apply to this organism.
Class: Genetic Information Processing > Folding, sorting and degradation

[Genes]
* 114332548: polyubiquitin-C isoform X1 [K08770]
* 114335155: polyubiquitin-C isoform X1 [K08770]
* Ubi-p63E (126882967): polyubiquitin-C isoform X1 [K08770]
* RpL40 (126879154): ubiquitin-60S ribosomal protein L40 [K02927]
* RpS27A (114327318): ubiquitin-40S ribosomal protein S27a [K02977]
* Uba1 (114340311): ubiquitin-like modifier-activating enzyme 1 [K03178; EC 6.2.1.45]
* Aos1 (114329071): SUMO-activating enzyme subunit 1 [K10684; EC 6.2.1.45]
* Uba2 (114334928): SUMO-activating enzyme subunit 2 [K10685; EC 6.2.1.45]
* Uba3 (114326916): NEDD8-activating enzyme E1 catalytic subunit [K10686; EC 6.2.1.64]
* Ubc6 (114345573): ubiquitin-conjugating enzyme E2-17 kDa [K10573; EC 2.3.2.23]
* vih (126883252): probable ubiquitin-conjugating enzyme E2 C [K06688; EC 2.3.2.23]
* eff (114334385): ubiquitin-conjugating enzyme E2-17 kDa [K06689; EC 2.3.2.23]
* Ubc2 (126880349): ubiquitin-conjugating enzyme E2-24 kDa [K20217; EC 2.3.2.23]
* 126893378: NEDD8-conjugating enzyme UBE2F-like [K10687; EC 2.3.2.34]
* 126882280: ubiquitin-conjugating enzyme E2 G1 isoform X1 [K10575; EC 2.3.2.23]
* Ubc7 (126889375): ubiquitin-conjugating enzyme E2 G2 [K04555; EC 2.3.2.23]
* UbcE2H (126893303): ubiquitin-conjugating enzyme E2 H [K10576; EC 2.3.2.23]
* lwr (114329569): SUMO-conjugating enzyme UBC9-B [K10577]
* 114328157: ubiquitin-conjugating enzyme E2 J1 [K10578; EC 2.3.2.23]
* Ubc4 (114325620): ubiquitin-conjugating enzyme E2-22 kDa [K04649; EC 2.3.2.23]
* Ubc10 (114335787): ubiquitin-conjugating enzyme E2 L3 [K04552; EC 2.3.2.23]
* UbcE2M (126884546): NEDD8-conjugating enzyme Ubc12 isoform X1 [K10579; EC 2.3.2.34]
* 114326386: ubiquitin-conjugating enzyme E2 N [K10580; EC 2.3.2.23]
* 126878672: ubiquitin-conjugating enzyme E2 N [K10580; EC 2.3.2.23]
* 114334612: ubiquitin-conjugating enzyme E2Q-like protein CG4502 [K10582; EC 2.3.2.23]
* 114338544: ubiquitin-conjugating enzyme E2 Q2 [K10582; EC 2.3.2.23]
* 126880384: ubiquitin-conjugating enzyme E2 R2 [K02207; EC 2.3.2.23]
* 126881697: ubiquitin-conjugating enzyme E2 S [K10583; EC 2.3.2.23]
* 114337355: ubiquitin-conjugating enzyme E2 W isoform X1 [K10688; EC 2.3.2.23, 2.3.2.25]
* Bruce (114335746): baculoviral IAP repeat-containing protein 6 [K10586; EC 2.3.2.23]
* Ube3a (114325903): ubiquitin-protein ligase E3A [K10587; EC 2.3.2.26]
* 114333656: ubiquitin-protein ligase E3B isoform X1 [K10588; EC 2.3.2.26]
* 114333343: ubiquitin-protein ligase E3C [K10589; EC 2.3.2.26]
* Smurf (114339927): E3 ubiquitin-protein ligase SMURF2 [K04678; EC 2.3.2.26]
* Su(dx) (114332007): E3 ubiquitin-protein ligase Su(dx) [K05633; EC 2.3.2.26]
* ctrip (114348372): E3 ubiquitin-protein ligase TRIP12 isoform X1 [K10590; EC 2.3.2.26]
* Nedd4 (114332529): E3 ubiquitin-protein ligase Nedd-4 isoform X1 [K10591; EC 2.3.2.26]
* HUWE1 (114334526): E3 ubiquitin-protein ligase HUWE1 isoform X1 [K10592; EC 2.3.2.26]
* hyd (114325347): E3 ubiquitin-protein ligase UBR5 isoform X1 [K10593; EC 2.3.2.26]
* HERC2 (114333943): E3 ubiquitin-protein ligase HERC2 [K10595; EC 2.3.2.26]
* Herc4 (126879533): probable E3 ubiquitin-protein ligase HERC4 isoform X1 [K10615; EC 2.3.2.26]
* Ube4A (114328161): ubiquitin conjugation factor E4 A [K10596; EC 2.3.2.27]
* Ube4B (114329743): ubiquitin conjugation factor E4 B [K10597; EC 2.3.2.27]
* STUB1 (114337536): E3 ubiquitin-protein ligase CHIP [K09561; EC 2.3.2.27]
* 126880343: RING-type E3 ubiquitin-protein ligase PPIL2 [K10598; EC 5.2.1.8]
* Prp19 (114337179): pre-mRNA-processing factor 19 isoform X2 [K10599; EC 2.3.2.27]
* Ubox5 (114337109): RING finger protein 37 [K10600; EC 2.3.2.27]
* Cbl (114327939): E3 ubiquitin-protein ligase CBL-B [K04707; EC 2.3.2.27]
* park (126883169): E3 ubiquitin-protein ligase parkin [K04556; EC 2.3.2.31]
* 114330275: uncharacterized protein LOC114330275 isoform X1 [K04506; EC 2.3.2.27]
* 114331431: E3 ubiquitin-protein ligase siah-1 [K04506; EC 2.3.2.27]
* 126886622: E3 ubiquitin-protein ligase Siah1-like isoform X1 [K04506; EC 2.3.2.27]
* 126886623: E3 ubiquitin-protein ligase Siah1-like [K04506; EC 2.3.2.27]
* 126886640: uncharacterized protein LOC126886640 [K04506; EC 2.3.2.27]
* 126887504: uncharacterized protein LOC126887504 [K04506; EC 2.3.2.27]
* 126887513: TNF receptor-associated factor family protein DDB_G0290965-like isoform X1 [K04506; EC 2.3.2.27]
* 126887528: probable E3 ubiquitin-protein ligase sinah [K04506; EC 2.3.2.27]
* 126889944: E3 ubiquitin-protein ligase siah-1-like isoform X1 [K04506; EC 2.3.2.27]
* sina (126893452): E3 ubiquitin-protein ligase SIAH1A isoform X1 [K04506; EC 2.3.2.27]
* Traf6 (114329212): TNF receptor-associated factor 6 isoform X1 [K03175; EC 2.3.2.27]
* 114329097: E3 ubiquitin-protein ligase COP1 isoform X1 [K10143; EC 2.3.2.27]
* Rchy1 (126892715): RING finger and CHY zinc finger domain-containing protein 1 isoform X1 [K10144; EC 2.3.2.27]
* Diap2 (126890594): death-associated inhibitor of apoptosis 2 [K16060]
* 126892652: baculoviral IAP repeat-containing protein 3-like [K04725; EC 2.3.2.27]
* Diap1 (114335598): putative inhibitor of apoptosis isoform X1 [K16061]
* 126880943: baculoviral IAP repeat-containing protein 2-like [K16061]
* 126880944: baculoviral IAP repeat-containing protein 2-like [K16061]
* 126883761: baculoviral IAP repeat-containing protein 3-like [K16061]
* 126888666: baculoviral IAP repeat-containing protein 2-like [K16061]
* 126888667: baculoviral IAP repeat-containing protein 3-like [K16061]
* 126892601: baculoviral IAP repeat-containing protein 3-like [K16061]
* Su(var)2-10 (126890521): E3 SUMO-protein ligase PIAS2 isoform X1 [K04706; EC 2.3.2.-]
* sip3 (114330698): E3 ubiquitin-protein ligase synoviolin A [K10601; EC 2.3.2.27]
* Fancl (114329613): E3 ubiquitin-protein ligase FANCL isoform X1 [K10606; EC 2.3.2.27]
* 114328965: E3 ubiquitin-protein ligase TRIM37 isoform X3 [K10608; EC 2.3.2.27]
* 126889776: E3 ubiquitin-protein ligase TRIM37-like isoform X1 [K10608; EC 2.3.2.27]
* Roc1a (114329733): RING-box protein 1A [K03868; EC 2.3.2.32]
* 114333632: cullin-1 isoform X1 [K03347]
* 114328538: S-phase kinase-associated protein 1 [K03094]
* slmb (114326685): F-box/WD repeat-containing protein 1A isoform X1 [K03362]
* Skp2 (114331608): S-phase kinase-associated protein 2 [K03875]
* ago (114349421): F-box/WD repeat-containing protein 7 [K10260]
* 114326604: cullin-2 [K03870]
* 126889597: elongin-C [K03872]
* 114332105: elongin-B isoform X1 [K03873]
* 114336134: protein Vhl [K03871]
* 114331163: cullin-3 isoform X1 [K03869]
* Keap1 (114338980): kelch-like ECH-associated protein 1B isoform X1 [K10456]
* RhoBTB (114331611): rho-related BTB domain-containing protein 1 [K07868]
* 114343472: cullin-4B isoform X1 [K10609]
* 126880448: cullin-4B-like [K10609]
* pic (114336064): DNA damage-binding protein 1 [K10610]
* abo (114324954): DET1 homolog [K10571]
* 114325995: cullin-5 [K10612]
* 126882369: anaphase-promoting complex subunit 11 [K03358]
* morula (114335151): anaphase-promoting complex subunit 2 [K03349]
* fzy (114336471): cell division cycle protein 20 homolog [K03363]
* 126881604: protein cortex-like [K03363]
* fzr (114329647): fizzy-related protein homolog isoform X1 [K03364]
* shtd (114333401): anaphase-promoting complex subunit 1 [K03348]
* Cdc27 (114331058): cell division cycle protein 27 homolog [K03350]
* APC4 (126880656): anaphase-promoting complex subunit 4 [K03351]
* ida (126892115): anaphase-promoting complex subunit 5 [K03352]
* Cdc16 (126879888): cell division cycle protein 16 homolog [K03353]
* 114324188: anaphase-promoting complex subunit 7 [K03354]
* 126884589: anaphase-promoting complex subunit 7-like [K03354]
* Cdc23 (114348362): cell division cycle protein 23 homolog [K03355]
* APC10 (114331040): anaphase-promoting complex subunit 10 [K03357]
* 114326421: anaphase-promoting complex subunit CDC26 [K03359]
* 114326678: anaphase-promoting complex subunit 15B isoform X1 [K25228]
* 126880942: baculoviral IAP repeat-containing protein 3-like
* 126891490: baculoviral IAP repeat-containing protein 2-like
* 126892008: baculoviral IAP repeat-containing protein 3-like
